A KEGG organism pathway
Organism: Virgibacillus dokdonensis (Prokaryotes > Bacteria > Bacilli > Virgibacillus)
Genes are placed on KEGG's reference pathway by orthology. The organism may not use every step.

## Genes
lcfB_3 (A21D_02703): Long-chain-fatty-acid--CoA ligase [K01897; EC 6.2.1.3]
fadD_1 (A21D_03010): Long-chain-fatty-acid--CoA ligase [K01897; EC 6.2.1.3]
A21D_01100: mevalonate kinase [K00869; EC 2.7.1.36]
icd (A21D_02970): Isocitrate dehydrogenase [NADP] [K00031; EC 1.1.1.42]
yngG (A21D_02581): Hydroxymethylglutaryl-CoA lyase YngG [K01640; EC 4.1.3.4]
katE (A21D_01786): Catalase HPII [K03781; EC 1.11.1.6]
katA (A21D_02050): Vegetative catalase [K03781; EC 1.11.1.6]
yojM_1 (A21D_01811): Superoxide dismutase-like protein YojM precursor [K04565; EC 1.15.1.1]
yojM_2 (A21D_02853): Superoxide dismutase-like protein YojM precursor [K04565; EC 1.15.1.1]
sodA (A21D_03222): Mn superoxide dismutase [K04564; EC 1.15.1.1]

Name of this pathway: Peroxisome - Virgibacillus dokdonensis
KEGG pathway vpn04146
Class: Cellular Processes > Transport and catabolism
